One subsystem of AGORA2 Bacteroides stercoris ERR1204039, a genome-scale metabolic model of Bacteroides stercoris ERR1204039, version 2.01: 9 reactions and 7 genes.

reaction | equation | compartment | EC | gene rule | PMID
anthranilate synthase | chorismate + L-glutamine → anthranilate + L-glutamate + H+ + Pyruvate | cytosol | 4.1.3.27 | ERR1204039.contigs.RAST.CDS.2124 and ERR1204039.contigs.RAST.CDS.2123 | -
anthranilate phosphoribosyltransferase | anthranilate + 5-Phospho-alpha-D-ribose 1-diphosphate → Diphosphate + N-(5-Phospho-D-ribosyl)anthranilate | cytosol | 2.4.2.18 | ERR1204039.contigs.RAST.CDS.2122 | -
phosphoribosylanthranilate isomerase | N-(5-Phospho-D-ribosyl)anthranilate ⇌ 1-(2-Carboxyphenylamino)-1-deoxy-D-ribulose 5-phosphate | cytosol | 5.3.1.24 | ERR1204039.contigs.RAST.CDS.2120 | -
indole-3-glycerol-phosphate synthase | 1-(2-Carboxyphenylamino)-1-deoxy-D-ribulose 5-phosphate + H+ → C-(3-Indolyl)-glycerol 3-phosphate + CO2 + H2O | cytosol | 4.1.1.48 | ERR1204039.contigs.RAST.CDS.2121 | -
tryptophan synthase (indoleglycerol phosphate) | C-(3-Indolyl)-glycerol 3-phosphate + L-serine → Glyceraldehyde 3-phosphate + H2O + L-tryptophan | cytosol | 4.2.1.20 | ERR1204039.contigs.RAST.CDS.2125 and ERR1204039.contigs.RAST.CDS.2119 | -
(1S,2R)-1-C-(indol-3-yl)glycerol 3-phosphate | C-(3-Indolyl)-glycerol 3-phosphate ⇌ Glyceraldehyde 3-phosphate + Indole | cytosol | 4.2.1.20 | ERR1204039.contigs.RAST.CDS.2125 and ERR1204039.contigs.RAST.CDS.2119 | -
Tryptophanase (L-tryptophan) | H2O + L-tryptophan ⇌ Indole + Ammonium + Pyruvate | cytosol | 4.1.99.1 | - | -
tryptophan synthase (indole) | Indole + L-serine → H2O + L-tryptophan | cytosol | 4.2.1.122, 4.2.1.20 | ERR1204039.contigs.RAST.CDS.2125 and ERR1204039.contigs.RAST.CDS.2119 | -
anthranilate synthase 2 | chorismate + Ammonium → anthranilate + H2O + H+ + Pyruvate | cytosol | 4.1.3.27 | ERR1204039.contigs.RAST.CDS.2123 and ERR1204039.contigs.RAST.CDS.2124 | -

Subsystem: Tryptophan metabolism